Pathway: Propanoate metabolism - Bdellovibrio bacteriopascens
KEGG pathway bdv00640
Organism: Bdellovibrio bacteriopascens (Prokaryotes > Bacteria > Bdellovibrionota > Bdellovibrio)
Projected from a reference pathway through KEGG orthologs, so not all of it need apply to this organism.
Only part of this genome's gene assignments is listed here.
Class: Metabolism > Carbohydrate metabolism

Reactions:
- (2S,3R)-3-Hydroxybutane-1,2,3-tricarboxylate <=> Succinate. (2S,3R)-3-Hydroxybutane-1,2,3-tricarboxylate <=> Pyruvate + Succinate (R00409, EC 4.1.3.30). Catalysed by methylisocitrate lyase: prpB (QJS83_07540).
- Propanoyl-CoA <=> Propionyladenylate. Propionyladenylate + CoA <=> AMP + Propanoyl-CoA (R00926, EC 6.2.1.1). Catalysed by acetyl-CoA synthetase: acs (QJS83_13195).
- Propionyladenylate <=> Propanoate. ATP + Propanoate <=> Diphosphate + Propionyladenylate (R01354, EC 6.2.1.1). Catalysed by acetyl-CoA synthetase: acs.
- Enzyme N6-(dihydrolipoyl)lysine => Enzyme N6-(lipoyl)lysine. Enzyme N6-(dihydrolipoyl)lysine + NAD+ <=> Enzyme N6-(lipoyl)lysine + NADH + H+ (R07618, EC 1.8.1.4). Catalysed by dihydrolipoyl dehydrogenase: lpdA (QJS83_00285), lpdA (QJS83_06375).
- Succinate <=> Succinyl-CoA. ATP + Succinate + CoA <=> ADP + Orthophosphate + Succinyl-CoA (R00405, EC 6.2.1.5). Catalysed by succinyl-CoA synthetase alpha subunit: sucD (QJS83_02525).
